phaeogem Pelvetia canaliculata, a genome-scale metabolic model of Pelvetia canaliculata: subsystems with one or two reactions (part 7 of 15)

Escherichia coli serotype O:86 O antigen biosynthesis
1. UDP-N-acetylglucosamine:undecaprenylphosphate N-acetylglucosamine -1-phosphate transferase (GLCNACPTRANS-RXN)
   UDP-N-acetyl-α-D-glucosamine + di-trans,octa-cis-undecaprenyl phosphate → α-D-GlcNAc-PP-Und + UMP  (cytosol)
   Genes: (P_canaliculata_contig148629_6145_1) or (P_canaliculata_contig146509_5895_1)
2. glycoprotein-N-acetylgalactosamine 3-beta-galactosyltransferase (RXN-14561)
   UDP-α-D-galactose + α-D-GalNAc-(1→3)-α-D-GalNAc-PP-Und → β-D-Gal-(1→3)-α-D-GalNAc-(1→3)-α-D-GalNAc-PP-Und + UDP + H+  (cytosol)
   Genes: (P_canaliculata_contig6997_20466_1) or (P_canaliculata_contig11785_2304_1) or (P_canaliculata_contig13647_4685_1)

Escherichia coli serotype O:183/Shigella boydii serotype O:10 O antigen biosynthesis
1. UDP-N-acetylglucosamine:undecaprenylphosphate N-acetylglucosamine -1-phosphate transferase (GLCNACPTRANS-RXN)
   UDP-N-acetyl-α-D-glucosamine + di-trans,octa-cis-undecaprenyl phosphate → α-D-GlcNAc-PP-Und + UMP  (cytosol)
   Genes: (P_canaliculata_contig148629_6145_1) or (P_canaliculata_contig146509_5895_1)

Escherichia coli serotype O:49 O antigen biosynthesis
1. UDP-N-acetylglucosamine:undecaprenylphosphate N-acetylglucosamine -1-phosphate transferase (GLCNACPTRANS-RXN)
   UDP-N-acetyl-α-D-glucosamine + di-trans,octa-cis-undecaprenyl phosphate → α-D-GlcNAc-PP-Und + UMP  (cytosol)
   Genes: (P_canaliculata_contig148629_6145_1) or (P_canaliculata_contig146509_5895_1)

Escherichia coli serotype O:2 O antigen biosynthesis
1. UDP-N-acetylglucosamine:undecaprenylphosphate N-acetylglucosamine -1-phosphate transferase (GLCNACPTRANS-RXN)
   UDP-N-acetyl-α-D-glucosamine + di-trans,octa-cis-undecaprenyl phosphate → α-D-GlcNAc-PP-Und + UMP  (cytosol)
   Genes: (P_canaliculata_contig148629_6145_1) or (P_canaliculata_contig146509_5895_1)

Salmonella enterica serotype O:6,7 O antigen biosynthesis
1. UDP-N-acetylglucosamine:undecaprenylphosphate N-acetylglucosamine -1-phosphate transferase (GLCNACPTRANS-RXN)
   UDP-N-acetyl-α-D-glucosamine + di-trans,octa-cis-undecaprenyl phosphate → α-D-GlcNAc-PP-Und + UMP  (cytosol)
   Genes: (P_canaliculata_contig148629_6145_1) or (P_canaliculata_contig146509_5895_1)

poly(3-O-beta-D-glucopyranosyl-N-acetylgalactosamine 1-phosphate) wall teichoic acid biosynthesis
1. UDP-N-acetylglucosamine:undecaprenylphosphate N-acetylglucosamine -1-phosphate transferase (GLCNACPTRANS-RXN)
   UDP-N-acetyl-α-D-glucosamine + di-trans,octa-cis-undecaprenyl phosphate → α-D-GlcNAc-PP-Und + UMP  (cytosol)
   Genes: (P_canaliculata_contig148629_6145_1) or (P_canaliculata_contig146509_5895_1)
2. UDP-N-acetylglucosamine 2-epimerase (UDPGLCNACEPIM-RXN)
   UDP-N-acetyl-α-D-glucosamine ⇌ UDP-N-acetyl-α-D-mannosamine  (cytosol)
   Genes: (P_canaliculata_contig29589_13378_1 and P_canaliculata_contig5341_18230_1) or (P_canaliculata_contig120014_2600_1) or (P_canaliculata_contig29589_13378_1) or (P_canaliculata_contig5341_18230_1) or (P_canaliculata_contig148629_6145_1) or (P_canaliculata_contig146509_5895_1)

Escherichia coli serotype O:55/Salmonella enterica serotype O:50 O antigen biosynthesis
1. UDP-N-acetylglucosamine:undecaprenylphosphate N-acetylglucosamine -1-phosphate transferase (GLCNACPTRANS-RXN)
   UDP-N-acetyl-α-D-glucosamine + di-trans,octa-cis-undecaprenyl phosphate → α-D-GlcNAc-PP-Und + UMP  (cytosol)
   Genes: (P_canaliculata_contig148629_6145_1) or (P_canaliculata_contig146509_5895_1)

Escherichia coli serotype O:111/Salmonella enterica serotype O:35 O antigen biosynthesis
1. UDP-N-acetylglucosamine:undecaprenylphosphate N-acetylglucosamine -1-phosphate transferase (GLCNACPTRANS-RXN)
   UDP-N-acetyl-α-D-glucosamine + di-trans,octa-cis-undecaprenyl phosphate → α-D-GlcNAc-PP-Und + UMP  (cytosol)
   Genes: (P_canaliculata_contig148629_6145_1) or (P_canaliculata_contig146509_5895_1)

Escherichia coli serotype O:127 O antigen biosynthesis
1. UDP-N-acetylglucosamine:undecaprenylphosphate N-acetylglucosamine -1-phosphate transferase (GLCNACPTRANS-RXN)
   UDP-N-acetyl-α-D-glucosamine + di-trans,octa-cis-undecaprenyl phosphate → α-D-GlcNAc-PP-Und + UMP  (cytosol)
   Genes: (P_canaliculata_contig148629_6145_1) or (P_canaliculata_contig146509_5895_1)
2. glycoprotein-N-acetylgalactosamine 3-beta-galactosyltransferase (RXN-14561)
   UDP-α-D-galactose + α-D-GalNAc-(1→3)-α-D-GalNAc-PP-Und → β-D-Gal-(1→3)-α-D-GalNAc-(1→3)-α-D-GalNAc-PP-Und + UDP + H+  (cytosol)
   Genes: (P_canaliculata_contig6997_20466_1) or (P_canaliculata_contig11785_2304_1) or (P_canaliculata_contig13647_4685_1)

poly(ribitol phosphate) wall teichoic acid biosynthesis I (B. subtilis)
1. UDP-N-acetylglucosamine:undecaprenylphosphate N-acetylglucosamine -1-phosphate transferase (GLCNACPTRANS-RXN)
   UDP-N-acetyl-α-D-glucosamine + di-trans,octa-cis-undecaprenyl phosphate → α-D-GlcNAc-PP-Und + UMP  (cytosol)
   Genes: (P_canaliculata_contig148629_6145_1) or (P_canaliculata_contig146509_5895_1)
2. UDP-N-acetylglucosamine 2-epimerase (UDPGLCNACEPIM-RXN)
   UDP-N-acetyl-α-D-glucosamine ⇌ UDP-N-acetyl-α-D-mannosamine  (cytosol)
   Genes: (P_canaliculata_contig29589_13378_1 and P_canaliculata_contig5341_18230_1) or (P_canaliculata_contig120014_2600_1) or (P_canaliculata_contig29589_13378_1) or (P_canaliculata_contig5341_18230_1) or (P_canaliculata_contig148629_6145_1) or (P_canaliculata_contig146509_5895_1)

Salmonella enterica serotype O:39 O antigen biosynthesis
1. UDP-N-acetylglucosamine:undecaprenylphosphate N-acetylglucosamine -1-phosphate transferase (GLCNACPTRANS-RXN)
   UDP-N-acetyl-α-D-glucosamine + di-trans,octa-cis-undecaprenyl phosphate → α-D-GlcNAc-PP-Und + UMP  (cytosol)
   Genes: (P_canaliculata_contig148629_6145_1) or (P_canaliculata_contig146509_5895_1)

Escherichia coli serotype O:8 O antigen biosynthesis
1. UDP-N-acetylglucosamine:undecaprenylphosphate N-acetylglucosamine -1-phosphate transferase (GLCNACPTRANS-RXN)
   UDP-N-acetyl-α-D-glucosamine + di-trans,octa-cis-undecaprenyl phosphate → α-D-GlcNAc-PP-Und + UMP  (cytosol)
   Genes: (P_canaliculata_contig148629_6145_1) or (P_canaliculata_contig146509_5895_1)

Escherichia coli serotype O:149/Shigella boydii serotype O1 O antigen biosynthesis
1. UDP-N-acetylglucosamine:undecaprenylphosphate N-acetylglucosamine -1-phosphate transferase (GLCNACPTRANS-RXN)
   UDP-N-acetyl-α-D-glucosamine + di-trans,octa-cis-undecaprenyl phosphate → α-D-GlcNAc-PP-Und + UMP  (cytosol)
   Genes: (P_canaliculata_contig148629_6145_1) or (P_canaliculata_contig146509_5895_1)

Escherichia coli serotype O:157/Salmonella enterica serotype O:30 O antigen biosynthesis
1. UDP-N-acetylglucosamine:undecaprenylphosphate N-acetylglucosamine -1-phosphate transferase (GLCNACPTRANS-RXN)
   UDP-N-acetyl-α-D-glucosamine + di-trans,octa-cis-undecaprenyl phosphate → α-D-GlcNAc-PP-Und + UMP  (cytosol)
   Genes: (P_canaliculata_contig148629_6145_1) or (P_canaliculata_contig146509_5895_1)

Escherichia coli serotype O:50 O antigen biosynthesis
1. UDP-N-acetylglucosamine:undecaprenylphosphate N-acetylglucosamine -1-phosphate transferase (GLCNACPTRANS-RXN)
   UDP-N-acetyl-α-D-glucosamine + di-trans,octa-cis-undecaprenyl phosphate → α-D-GlcNAc-PP-Und + UMP  (cytosol)
   Genes: (P_canaliculata_contig148629_6145_1) or (P_canaliculata_contig146509_5895_1)

Escherichia coli serotype O:169 O antigen biosynthesis
1. UDP-N-acetylglucosamine:undecaprenylphosphate N-acetylglucosamine -1-phosphate transferase (GLCNACPTRANS-RXN)
   UDP-N-acetyl-α-D-glucosamine + di-trans,octa-cis-undecaprenyl phosphate → α-D-GlcNAc-PP-Und + UMP  (cytosol)
   Genes: (P_canaliculata_contig148629_6145_1) or (P_canaliculata_contig146509_5895_1)

Escherichia coli serotype O:128 O antigen biosynthesis
1. UDP-N-acetylglucosamine:undecaprenylphosphate N-acetylglucosamine -1-phosphate transferase (GLCNACPTRANS-RXN)
   UDP-N-acetyl-α-D-glucosamine + di-trans,octa-cis-undecaprenyl phosphate → α-D-GlcNAc-PP-Und + UMP  (cytosol)
   Genes: (P_canaliculata_contig148629_6145_1) or (P_canaliculata_contig146509_5895_1)

Escherichia coli serotype O:21/Salmonella enterica serotype O:38 O antigen biosynthesis
1. UDP-N-acetylglucosamine:undecaprenylphosphate N-acetylglucosamine -1-phosphate transferase (GLCNACPTRANS-RXN)
   UDP-N-acetyl-α-D-glucosamine + di-trans,octa-cis-undecaprenyl phosphate → α-D-GlcNAc-PP-Und + UMP  (cytosol)
   Genes: (P_canaliculata_contig148629_6145_1) or (P_canaliculata_contig146509_5895_1)

Escherichia coli serotype O:77/Salmonella enterica serotype O:6,14 O antigen biosynthesis
1. UDP-N-acetylglucosamine:undecaprenylphosphate N-acetylglucosamine -1-phosphate transferase (GLCNACPTRANS-RXN)
   UDP-N-acetyl-α-D-glucosamine + di-trans,octa-cis-undecaprenyl phosphate → α-D-GlcNAc-PP-Und + UMP  (cytosol)
   Genes: (P_canaliculata_contig148629_6145_1) or (P_canaliculata_contig146509_5895_1)

Escherichia coli serotype O:51/Salmonella enterica serotype O:57 O antigen biosynthesis
1. UDP-N-acetylglucosamine:undecaprenylphosphate N-acetylglucosamine -1-phosphate transferase (GLCNACPTRANS-RXN)
   UDP-N-acetyl-α-D-glucosamine + di-trans,octa-cis-undecaprenyl phosphate → α-D-GlcNAc-PP-Und + UMP  (cytosol)
   Genes: (P_canaliculata_contig148629_6145_1) or (P_canaliculata_contig146509_5895_1)

enterobacterial common antigen biosynthesis
1. UDP-N-acetylglucosamine:undecaprenylphosphate N-acetylglucosamine -1-phosphate transferase (GLCNACPTRANS-RXN)
   UDP-N-acetyl-α-D-glucosamine + di-trans,octa-cis-undecaprenyl phosphate → α-D-GlcNAc-PP-Und + UMP  (cytosol)
   Genes: (P_canaliculata_contig148629_6145_1) or (P_canaliculata_contig146509_5895_1)

Shigella boydii serotype 6 O antigen biosynthesis
1. UDP-N-acetylglucosamine:undecaprenylphosphate N-acetylglucosamine -1-phosphate transferase (GLCNACPTRANS-RXN)
   UDP-N-acetyl-α-D-glucosamine + di-trans,octa-cis-undecaprenyl phosphate → α-D-GlcNAc-PP-Und + UMP  (cytosol)
   Genes: (P_canaliculata_contig148629_6145_1) or (P_canaliculata_contig146509_5895_1)

Escherichia coli serotype O:152 O antigen biosynthesis
1. UDP-N-acetylglucosamine:undecaprenylphosphate N-acetylglucosamine -1-phosphate transferase (GLCNACPTRANS-RXN)
   UDP-N-acetyl-α-D-glucosamine + di-trans,octa-cis-undecaprenyl phosphate → α-D-GlcNAc-PP-Und + UMP  (cytosol)
   Genes: (P_canaliculata_contig148629_6145_1) or (P_canaliculata_contig146509_5895_1)

Escherichia coli serotype O:52 O antigen biosynthesis
1. UDP-N-acetylglucosamine:undecaprenylphosphate N-acetylglucosamine -1-phosphate transferase (GLCNACPTRANS-RXN)
   UDP-N-acetyl-α-D-glucosamine + di-trans,octa-cis-undecaprenyl phosphate → α-D-GlcNAc-PP-Und + UMP  (cytosol)
   Genes: (P_canaliculata_contig148629_6145_1) or (P_canaliculata_contig146509_5895_1)

Escherichia coli serotype O:177 O antigen biosynthesis
1. UDP-N-acetylglucosamine:undecaprenylphosphate N-acetylglucosamine -1-phosphate transferase (GLCNACPTRANS-RXN)
   UDP-N-acetyl-α-D-glucosamine + di-trans,octa-cis-undecaprenyl phosphate → α-D-GlcNAc-PP-Und + UMP  (cytosol)
   Genes: (P_canaliculata_contig148629_6145_1) or (P_canaliculata_contig146509_5895_1)

Escherichia coli serotype O:71/Salmonella enterica serotype O:28ac O antigen biosynthesis
1. UDP-N-acetylglucosamine:undecaprenylphosphate N-acetylglucosamine -1-phosphate transferase (GLCNACPTRANS-RXN)
   UDP-N-acetyl-α-D-glucosamine + di-trans,octa-cis-undecaprenyl phosphate → α-D-GlcNAc-PP-Und + UMP  (cytosol)
   Genes: (P_canaliculata_contig148629_6145_1) or (P_canaliculata_contig146509_5895_1)

Escherichia coli serotype O:107 O antigen biosynthesis
1. UDP-N-acetylglucosamine:undecaprenylphosphate N-acetylglucosamine -1-phosphate transferase (GLCNACPTRANS-RXN)
   UDP-N-acetyl-α-D-glucosamine + di-trans,octa-cis-undecaprenyl phosphate → α-D-GlcNAc-PP-Und + UMP  (cytosol)
   Genes: (P_canaliculata_contig148629_6145_1) or (P_canaliculata_contig146509_5895_1)

Escherichia coli serotype O:7 O antigen biosynthesis
1. UDP-N-acetylglucosamine:undecaprenylphosphate N-acetylglucosamine -1-phosphate transferase (GLCNACPTRANS-RXN)
   UDP-N-acetyl-α-D-glucosamine + di-trans,octa-cis-undecaprenyl phosphate → α-D-GlcNAc-PP-Und + UMP  (cytosol)
   Genes: (P_canaliculata_contig148629_6145_1) or (P_canaliculata_contig146509_5895_1)

Escherichia coli serotype O:104 O antigen biosynthesis
1. UDP-N-acetylglucosamine:undecaprenylphosphate N-acetylglucosamine -1-phosphate transferase (GLCNACPTRANS-RXN)
   UDP-N-acetyl-α-D-glucosamine + di-trans,octa-cis-undecaprenyl phosphate → α-D-GlcNAc-PP-Und + UMP  (cytosol)
   Genes: (P_canaliculata_contig148629_6145_1) or (P_canaliculata_contig146509_5895_1)

Escherichia coli serotype O:56 O antigen biosynthesis
1. UDP-N-acetylglucosamine:undecaprenylphosphate N-acetylglucosamine -1-phosphate transferase (GLCNACPTRANS-RXN)
   UDP-N-acetyl-α-D-glucosamine + di-trans,octa-cis-undecaprenyl phosphate → α-D-GlcNAc-PP-Und + UMP  (cytosol)
   Genes: (P_canaliculata_contig148629_6145_1) or (P_canaliculata_contig146509_5895_1)

UDP-alpha-D-glucose biosynthesis I
1. UTP:alpha-D-glucose-1-phosphate uridylyltransferase (GLUC1PURIDYLTRANS-RXN)
   UTP + α-D-glucopyranose 1-phosphate + H+ ⇌ UDP-α-D-glucose + diphosphate  (cytosol)
   Genes: (P_canaliculata_contig8838_22693_1) or (P_canaliculata_contig514_17935_1 and P_canaliculata_contig836_22165_1) or (P_canaliculata_contig18765_9443_1) or (P_canaliculata_contig34206_14560_1) or (P_canaliculata_contig836_22165_1) or (P_canaliculata_contig20581_10281_1) or (P_canaliculata_contig21329_10581_1) or (P_canaliculata_contig2698_12545_1) or (P_canaliculata_contig18765_9443_1 and P_canaliculata_contig20581_10281_1) or (P_canaliculata_contig514_17935_1) or (P_canaliculata_contig10976_1263_1 and P_canaliculata_contig22265_10930_1) or (P_canaliculata_contig369_15141_1) or (P_canaliculata_contig92294_23211_1 and P_canaliculata_contig1157_2016_1 and P_canaliculata_contig35796_14884_1 and P_canaliculata_contig124729_3229_1 and P_canaliculata_contig138429_4934_1) or (P_canaliculata_contig39536_15656_1 and P_canaliculata_contig1152_1932_1 and P_canaliculata_contig36400_15049_1) or (P_canaliculata_contig19892_9964_1)
2. alpha-D-Glucose 1-phosphate 1,6-phosphomutase (PHOSPHOGLUCMUT-RXN)
   α-D-glucopyranose 1-phosphate ⇌ D-glucopyranose 6-phosphate  (cytosol)
   Genes: (P_canaliculata_contig1855_9349_1) or (P_canaliculata_contig8838_22693_1) or (P_canaliculata_contig1860_9387_1) or (P_canaliculata_contig36_14936_1) or (P_canaliculata_contig10038_98_1) or (P_canaliculata_contig8_21696_1) or (P_canaliculata_contig8_21686_1) or (P_canaliculata_contig143_5518_1 and P_canaliculata_contig1860_9387_1) or (P_canaliculata_contig1837_9285_1)

trehalose degradation I (low osmolarity)
1. ATP:D-glucose 6-phosphotransferase (GLUCOKIN-RXN)
   D-glucopyranose + ATP → D-glucopyranose 6-phosphate + ADP + H+  (cytosol)
   Genes: (P_canaliculata_contig32160_14043_1) or (P_canaliculata_contig2589_12211_1 and P_canaliculata_contig18067_9167_1) or (P_canaliculata_contig134678_4455_1) or (P_canaliculata_contig29589_13378_1 and P_canaliculata_contig5341_18230_1) or (P_canaliculata_contig18067_9167_1) or (P_canaliculata_contig134678_4455_1 and P_canaliculata_contig171036_8656_1) or (P_canaliculata_contig171036_8656_1) or (P_canaliculata_contig2589_12209_1 and P_canaliculata_contig12042_2650_1) or (P_canaliculata_contig17574_8894_1 and P_canaliculata_contig48577_17450_1) or (P_canaliculata_contig8_21685_1)

trehalose degradation IV
1. ATP:D-glucose 6-phosphotransferase (GLUCOKIN-RXN)
   D-glucopyranose + ATP → D-glucopyranose 6-phosphate + ADP + H+  (cytosol)
   Genes: (P_canaliculata_contig32160_14043_1) or (P_canaliculata_contig2589_12211_1 and P_canaliculata_contig18067_9167_1) or (P_canaliculata_contig134678_4455_1) or (P_canaliculata_contig29589_13378_1 and P_canaliculata_contig5341_18230_1) or (P_canaliculata_contig18067_9167_1) or (P_canaliculata_contig134678_4455_1 and P_canaliculata_contig171036_8656_1) or (P_canaliculata_contig171036_8656_1) or (P_canaliculata_contig2589_12209_1 and P_canaliculata_contig12042_2650_1) or (P_canaliculata_contig17574_8894_1 and P_canaliculata_contig48577_17450_1) or (P_canaliculata_contig8_21685_1)

GDP-glucose biosynthesis
1. ATP:D-glucose 6-phosphotransferase (GLUCOKIN-RXN)
   D-glucopyranose + ATP → D-glucopyranose 6-phosphate + ADP + H+  (cytosol)
   Genes: (P_canaliculata_contig32160_14043_1) or (P_canaliculata_contig2589_12211_1 and P_canaliculata_contig18067_9167_1) or (P_canaliculata_contig134678_4455_1) or (P_canaliculata_contig29589_13378_1 and P_canaliculata_contig5341_18230_1) or (P_canaliculata_contig18067_9167_1) or (P_canaliculata_contig134678_4455_1 and P_canaliculata_contig171036_8656_1) or (P_canaliculata_contig171036_8656_1) or (P_canaliculata_contig2589_12209_1 and P_canaliculata_contig12042_2650_1) or (P_canaliculata_contig17574_8894_1 and P_canaliculata_contig48577_17450_1) or (P_canaliculata_contig8_21685_1)
2. alpha-D-Glucose 1-phosphate 1,6-phosphomutase (PHOSPHOGLUCMUT-RXN)
   α-D-glucopyranose 1-phosphate ⇌ D-glucopyranose 6-phosphate  (cytosol)
   Genes: (P_canaliculata_contig1855_9349_1) or (P_canaliculata_contig8838_22693_1) or (P_canaliculata_contig1860_9387_1) or (P_canaliculata_contig36_14936_1) or (P_canaliculata_contig10038_98_1) or (P_canaliculata_contig8_21696_1) or (P_canaliculata_contig8_21686_1) or (P_canaliculata_contig143_5518_1 and P_canaliculata_contig1860_9387_1) or (P_canaliculata_contig1837_9285_1)

trehalose degradation V
1. ATP:D-glucose 6-phosphotransferase (GLUCOKIN-RXN)
   D-glucopyranose + ATP → D-glucopyranose 6-phosphate + ADP + H+  (cytosol)
   Genes: (P_canaliculata_contig32160_14043_1) or (P_canaliculata_contig2589_12211_1 and P_canaliculata_contig18067_9167_1) or (P_canaliculata_contig134678_4455_1) or (P_canaliculata_contig29589_13378_1 and P_canaliculata_contig5341_18230_1) or (P_canaliculata_contig18067_9167_1) or (P_canaliculata_contig134678_4455_1 and P_canaliculata_contig171036_8656_1) or (P_canaliculata_contig171036_8656_1) or (P_canaliculata_contig2589_12209_1 and P_canaliculata_contig12042_2650_1) or (P_canaliculata_contig17574_8894_1 and P_canaliculata_contig48577_17450_1) or (P_canaliculata_contig8_21685_1)
2. alpha-D-Glucose 1-phosphate 1,6-phosphomutase (PHOSPHOGLUCMUT-RXN)
   α-D-glucopyranose 1-phosphate ⇌ D-glucopyranose 6-phosphate  (cytosol)
   Genes: (P_canaliculata_contig1855_9349_1) or (P_canaliculata_contig8838_22693_1) or (P_canaliculata_contig1860_9387_1) or (P_canaliculata_contig36_14936_1) or (P_canaliculata_contig10038_98_1) or (P_canaliculata_contig8_21696_1) or (P_canaliculata_contig8_21686_1) or (P_canaliculata_contig143_5518_1 and P_canaliculata_contig1860_9387_1) or (P_canaliculata_contig1837_9285_1)

trehalose degradation II (cytosolic)
1. ATP:D-glucose 6-phosphotransferase (GLUCOKIN-RXN)
   D-glucopyranose + ATP → D-glucopyranose 6-phosphate + ADP + H+  (cytosol)
   Genes: (P_canaliculata_contig32160_14043_1) or (P_canaliculata_contig2589_12211_1 and P_canaliculata_contig18067_9167_1) or (P_canaliculata_contig134678_4455_1) or (P_canaliculata_contig29589_13378_1 and P_canaliculata_contig5341_18230_1) or (P_canaliculata_contig18067_9167_1) or (P_canaliculata_contig134678_4455_1 and P_canaliculata_contig171036_8656_1) or (P_canaliculata_contig171036_8656_1) or (P_canaliculata_contig2589_12209_1 and P_canaliculata_contig12042_2650_1) or (P_canaliculata_contig17574_8894_1 and P_canaliculata_contig48577_17450_1) or (P_canaliculata_contig8_21685_1)
2. alpha,alpha-trehalase (TREHALA-RXN)
   α,α-trehalose + H2O → β-D-glucopyranose + α-D-glucopyranose  (cytosol)
   Genes: (P_canaliculata_contig3480_14664_1) or (P_canaliculata_contig294_13327_1) or (P_canaliculata_contig59_19085_1) or (P_canaliculata_contig1114_1487_1) or (P_canaliculata_contig1114_1487_1 and P_canaliculata_contig59_19085_1) or (P_canaliculata_contig4239_16293_1) or (P_canaliculata_contig21415_10609_1) or (P_canaliculata_contig31651_13936_1)

L-idonate degradation
1. D-Gluconate:NAD+ 5-oxidoreductase (GLUCONATE-5-DEHYDROGENASE-RXN)
   D-gluconate + NAD(P)+ ⇌ 5-dehydro-D-gluconate + NAD(P)H + H+  (cytosol)
   Genes: P_canaliculata_contig6042_19318_1
2. ATP:D-Gluconate 6-phosphotransferase (GLUCONOKIN-RXN)
   ATP + D-gluconate → H+ + D-gluconate 6-phosphate + ADP  (cytosol)
   Genes: (P_canaliculata_contig9089_23041_1 and P_canaliculata_contig39927_15736_1) or (P_canaliculata_contig39927_15736_1) or (P_canaliculata_contig9089_23041_1)

D-gluconate degradation
1. ATP:D-Gluconate 6-phosphotransferase (GLUCONOKIN-RXN)
   ATP + D-gluconate → H+ + D-gluconate 6-phosphate + ADP  (cytosol)
   Genes: (P_canaliculata_contig9089_23041_1 and P_canaliculata_contig39927_15736_1) or (P_canaliculata_contig39927_15736_1) or (P_canaliculata_contig9089_23041_1)

sorbitol biosynthesis II
1. D-Glucono-1,5-lactone lactonohydrolase (GLUCONOLACT-RXN)
   D-glucono-1,5-lactone + H2O → H+ + D-gluconate  (cytosol)
   Genes: (P_canaliculata_contig3640_15048_1) or (P_canaliculata_contig22649_11055_1) or (P_canaliculata_contig7178_20730_1) or (P_canaliculata_contig25740_12174_1) or (P_canaliculata_contig191_9624_1) or (P_canaliculata_contig109444_1218_1) or (P_canaliculata_contig22649_11055_1 and P_canaliculata_contig47428_17294_1)
2. ATP:D-Gluconate 6-phosphotransferase (GLUCONOKIN-RXN)
   ATP + D-gluconate → H+ + D-gluconate 6-phosphate + ADP  (cytosol)
   Genes: (P_canaliculata_contig9089_23041_1 and P_canaliculata_contig39927_15736_1) or (P_canaliculata_contig39927_15736_1) or (P_canaliculata_contig9089_23041_1)

glucose degradation (oxidative)
1. D-Glucono-1,5-lactone lactonohydrolase (GLUCONOLACT-RXN)
   D-glucono-1,5-lactone + H2O → H+ + D-gluconate  (cytosol)
   Genes: (P_canaliculata_contig3640_15048_1) or (P_canaliculata_contig22649_11055_1) or (P_canaliculata_contig7178_20730_1) or (P_canaliculata_contig25740_12174_1) or (P_canaliculata_contig191_9624_1) or (P_canaliculata_contig109444_1218_1) or (P_canaliculata_contig22649_11055_1 and P_canaliculata_contig47428_17294_1)

L-ascorbate biosynthesis VI (engineered pathway)
1. D-Glucono-1,5-lactone lactonohydrolase (GLUCONOLACT-RXN)
   D-glucono-1,5-lactone + H2O → H+ + D-gluconate  (cytosol)
   Genes: (P_canaliculata_contig3640_15048_1) or (P_canaliculata_contig22649_11055_1) or (P_canaliculata_contig7178_20730_1) or (P_canaliculata_contig25740_12174_1) or (P_canaliculata_contig191_9624_1) or (P_canaliculata_contig109444_1218_1) or (P_canaliculata_contig22649_11055_1 and P_canaliculata_contig47428_17294_1)

PWY-8142
1. L-Gulonate:NADP+ 6-oxidoreductase (GLUCURONATE-REDUCTASE-RXN)
   aldehydo-D-glucuronate + NADPH + H+ → L-gulonate + NADP+  (cytosol)
   Genes: P_canaliculata_contig7124_20655_1
2. L-Gulono-1,4-lactone lactonohydrolase (RXN-8783)
   H2O + L-gulono-1,4-lactone ⇌ H+ + L-gulonate  (cytosol)
   Genes: (P_canaliculata_contig22649_11055_1) or (P_canaliculata_contig25740_12174_1) or (P_canaliculata_contig7178_20730_1) or (P_canaliculata_contig3640_15048_1) or (P_canaliculata_contig191_9624_1) or (P_canaliculata_contig109444_1218_1) or (P_canaliculata_contig22649_11055_1 and P_canaliculata_contig47428_17294_1)

D-glucuronate degradation I
1. L-Gulonate:NADP+ 6-oxidoreductase (GLUCURONATE-REDUCTASE-RXN)
   aldehydo-D-glucuronate + NADPH + H+ → L-gulonate + NADP+  (cytosol)
   Genes: P_canaliculata_contig7124_20655_1
2. Xylitol:NADP+ 4-oxidoreductase (L-xylulose-forming) (L-XYLULOSE-REDUCTASE-RXN)
   xylitol + NADP+ ⇌ L-xylulose + NADPH + H+  (cytosol)
   Genes: P_canaliculata_contig16315_7743_1

L-glutamate degradation X
1. L-Glutamate:NAD+ oxidoreductase (deaminating) (GLUTAMATE-DEHYDROGENASE-NADP+-RXN)
   NAD(P)+ + H2O + L-glutamate ⇌ NAD(P)H + 2-oxoglutarate + ammonium + H+  (cytosol)
   Genes: (P_canaliculata_contig176_8907_1) or (P_canaliculata_contig5882_19047_1) or (P_canaliculata_contig46730_17124_1)

L-glutamate biosynthesis II
1. L-Glutamate:NAD+ oxidoreductase (deaminating) (GLUTAMATE-DEHYDROGENASE-NADP+-RXN)
   NAD(P)+ + H2O + L-glutamate ⇌ NAD(P)H + 2-oxoglutarate + ammonium + H+  (cytosol)
   Genes: (P_canaliculata_contig176_8907_1) or (P_canaliculata_contig5882_19047_1) or (P_canaliculata_contig46730_17124_1)

L-glutamate degradation I
1. L-Glutamate:NAD+ oxidoreductase (deaminating) (GLUTAMATE-DEHYDROGENASE-RXN)
   H2O + L-glutamate + NAD+ ⇌ H+ + 2-oxoglutarate + ammonium + NADH  (cytosol)
   Genes: (P_canaliculata_contig176_8907_1) or (P_canaliculata_contig5882_19047_1) or (P_canaliculata_contig46730_17124_1)

ethene biosynthesis IV (engineered)
1. L-Glutamate:NAD+ oxidoreductase (deaminating) (GLUTAMATE-DEHYDROGENASE-RXN)
   H2O + L-glutamate + NAD+ ⇌ H+ + 2-oxoglutarate + ammonium + NADH  (cytosol)
   Genes: (P_canaliculata_contig176_8907_1) or (P_canaliculata_contig5882_19047_1) or (P_canaliculata_contig46730_17124_1)

L-glutamate degradation XI (reductive Stickland reaction)
1. L-Glutamate:NAD+ oxidoreductase (deaminating) (GLUTAMATE-DEHYDROGENASE-RXN)
   H2O + L-glutamate + NAD+ ⇌ H+ + 2-oxoglutarate + ammonium + NADH  (cytosol)
   Genes: (P_canaliculata_contig176_8907_1) or (P_canaliculata_contig5882_19047_1) or (P_canaliculata_contig46730_17124_1)
2. KETOGLUTREDUCT-RXN
   (R)-2-hydroxyglutarate + NAD+ ⇌ 2-oxoglutarate + NADH + H+  (cytosol)
   Genes: (P_canaliculata_contig2234_10953_1) or (P_canaliculata_contig2007_10082_1) or (P_canaliculata_contig1804_9150_1) or (P_canaliculata_contig95875_23611_1) or (P_canaliculata_contig1804_9150_1 and P_canaliculata_contig95875_23611_1) or (P_canaliculata_contig5962_19169_1 and P_canaliculata_contig11749_2268_1) or (P_canaliculata_contig77_21337_1) or (P_canaliculata_contig120260_2633_1)

ammonia assimilation cycle II
1. L-glutamate:ferredoxin oxidoreductase (transaminating) (GLUTAMATE-SYNTHASE-FERREDOXIN-RXN)
   2-oxoglutarate + L-glutamine + 2 a reduced ferredoxin [iron-sulfur] cluster + 2 H+ → 2 L-glutamate + 2 an oxidized ferredoxin [iron-sulfur] cluster  (cytosol)
   Genes: (P_canaliculata_contig6277_19618_1) or (P_canaliculata_contig171_8650_1)
2. L-Glutamate:ammonia ligase (ADP-forming) (GLUTAMINESYN-RXN)
   ammonium + L-glutamate + ATP → H+ + L-glutamine + ADP + phosphate  (cytosol)
   Genes: (P_canaliculata_contig3892_15559_1) or (P_canaliculata_contig9453_23473_1) or (P_canaliculata_contig7594_21200_1) or (P_canaliculata_contig9036_22963_1 and P_canaliculata_contig22995_11183_1) or (P_canaliculata_contig9036_22963_1 and P_canaliculata_contig22995_11183_1 and P_canaliculata_contig4606_16996_1) or (P_canaliculata_contig22995_11183_1) or (P_canaliculata_contig662_20027_1) or (P_canaliculata_contig4606_16996_1) or (P_canaliculata_contig831_22094_1)

L-glutamate biosynthesis V
1. L-glutamate:ferredoxin oxidoreductase (transaminating) (GLUTAMATE-SYNTHASE-FERREDOXIN-RXN)
   2-oxoglutarate + L-glutamine + 2 a reduced ferredoxin [iron-sulfur] cluster + 2 H+ → 2 L-glutamate + 2 an oxidized ferredoxin [iron-sulfur] cluster  (cytosol)
   Genes: (P_canaliculata_contig6277_19618_1) or (P_canaliculata_contig171_8650_1)

ammonia assimilation cycle I
1. L-glutamate:NAD+ oxidoreductase (transaminating) (GLUTAMATE-SYNTHASE-NADH-RXN)
   L-glutamine + 2-oxoglutarate + NADH + H+ → 2 L-glutamate + NAD+  (cytosol)
   Genes: (P_canaliculata_contig6277_19618_1) or (P_canaliculata_contig171_8650_1)
2. L-Glutamate:ammonia ligase (ADP-forming) (GLUTAMINESYN-RXN)
   ammonium + L-glutamate + ATP → H+ + L-glutamine + ADP + phosphate  (cytosol)
   Genes: (P_canaliculata_contig3892_15559_1) or (P_canaliculata_contig9453_23473_1) or (P_canaliculata_contig7594_21200_1) or (P_canaliculata_contig9036_22963_1 and P_canaliculata_contig22995_11183_1) or (P_canaliculata_contig9036_22963_1 and P_canaliculata_contig22995_11183_1 and P_canaliculata_contig4606_16996_1) or (P_canaliculata_contig22995_11183_1) or (P_canaliculata_contig662_20027_1) or (P_canaliculata_contig4606_16996_1) or (P_canaliculata_contig831_22094_1)

L-glutamate biosynthesis IV
1. L-glutamate:NAD+ oxidoreductase (transaminating) (GLUTAMATE-SYNTHASE-NADH-RXN)
   L-glutamine + 2-oxoglutarate + NADH + H+ → 2 L-glutamate + NAD+  (cytosol)
   Genes: (P_canaliculata_contig6277_19618_1) or (P_canaliculata_contig171_8650_1)

L-glutamine degradation II
1. L-Glutamate:NADP+ oxidoreductase (transaminating) (GLUTAMATESYN-RXN)
   L-glutamine + 2-oxoglutarate + NADPH + H+ → 2 L-glutamate + NADP+  (cytosol)
   Genes: (P_canaliculata_contig6277_19618_1) or (P_canaliculata_contig171_8650_1)

L-asparagine biosynthesis III (tRNA-dependent)
1. glutaminase (GLUTAMIN-RXN)
   L-glutamine + H2O → L-glutamate + ammonia + H+  (cytosol)
   Genes: (P_canaliculata_contig99302_24045_1) or (P_canaliculata_contig4336_16484_1) or (P_canaliculata_contig3023_13580_1)

L-glutamine degradation I
1. glutaminase (GLUTAMIN-RXN)
   L-glutamine + H2O → L-glutamate + ammonia + H+  (cytosol)
   Genes: (P_canaliculata_contig99302_24045_1) or (P_canaliculata_contig4336_16484_1) or (P_canaliculata_contig3023_13580_1)

glutaminyl-tRNAgln biosynthesis via transamidation
1. glutaminase (GLUTAMIN-RXN)
   L-glutamine + H2O → L-glutamate + ammonia + H+  (cytosol)
   Genes: (P_canaliculata_contig99302_24045_1) or (P_canaliculata_contig4336_16484_1) or (P_canaliculata_contig3023_13580_1)
2. RXN-9386
   a tRNAGln + L-glutamate + ATP → an L-glutamyl-[tRNAGln] + AMP + diphosphate  (cytosol)
   Genes: (P_canaliculata_contig24544_11729_1) or (P_canaliculata_contig1565_7047_1 and P_canaliculata_contig135238_4524_1) or (P_canaliculata_contig24544_11729_1 and P_canaliculata_contig1565_7047_1 and P_canaliculata_contig135238_4524_1) or (P_canaliculata_contig135238_4524_1)

L-glutamate biosynthesis I
1. glutaminase (GLUTAMIN-RXN)
   L-glutamine + H2O → L-glutamate + ammonia + H+  (cytosol)
   Genes: (P_canaliculata_contig99302_24045_1) or (P_canaliculata_contig4336_16484_1) or (P_canaliculata_contig3023_13580_1)

ammonia assimilation cycle III
1. glutaminase (GLUTAMIN-RXN)
   L-glutamine + H2O → L-glutamate + ammonia + H+  (cytosol)
   Genes: (P_canaliculata_contig99302_24045_1) or (P_canaliculata_contig4336_16484_1) or (P_canaliculata_contig3023_13580_1)
2. L-Glutamate:ammonia ligase (ADP-forming) (GLUTAMINESYN-RXN)
   ammonium + L-glutamate + ATP → H+ + L-glutamine + ADP + phosphate  (cytosol)
   Genes: (P_canaliculata_contig3892_15559_1) or (P_canaliculata_contig9453_23473_1) or (P_canaliculata_contig7594_21200_1) or (P_canaliculata_contig9036_22963_1 and P_canaliculata_contig22995_11183_1) or (P_canaliculata_contig9036_22963_1 and P_canaliculata_contig22995_11183_1 and P_canaliculata_contig4606_16996_1) or (P_canaliculata_contig22995_11183_1) or (P_canaliculata_contig662_20027_1) or (P_canaliculata_contig4606_16996_1) or (P_canaliculata_contig831_22094_1)

L-glutamine biosynthesis I
1. L-Glutamate:ammonia ligase (ADP-forming) (GLUTAMINESYN-RXN)
   ammonium + L-glutamate + ATP → H+ + L-glutamine + ADP + phosphate  (cytosol)
   Genes: (P_canaliculata_contig3892_15559_1) or (P_canaliculata_contig9453_23473_1) or (P_canaliculata_contig7594_21200_1) or (P_canaliculata_contig9036_22963_1 and P_canaliculata_contig22995_11183_1) or (P_canaliculata_contig9036_22963_1 and P_canaliculata_contig22995_11183_1 and P_canaliculata_contig4606_16996_1) or (P_canaliculata_contig22995_11183_1) or (P_canaliculata_contig662_20027_1) or (P_canaliculata_contig4606_16996_1) or (P_canaliculata_contig831_22094_1)

L-aspartate degradation III (anaerobic)
1. L-Glutamate:ammonia ligase (ADP-forming) (GLUTAMINESYN-RXN)
   ammonium + L-glutamate + ATP → H+ + L-glutamine + ADP + phosphate  (cytosol)
   Genes: (P_canaliculata_contig3892_15559_1) or (P_canaliculata_contig9453_23473_1) or (P_canaliculata_contig7594_21200_1) or (P_canaliculata_contig9036_22963_1 and P_canaliculata_contig22995_11183_1) or (P_canaliculata_contig9036_22963_1 and P_canaliculata_contig22995_11183_1 and P_canaliculata_contig4606_16996_1) or (P_canaliculata_contig22995_11183_1) or (P_canaliculata_contig662_20027_1) or (P_canaliculata_contig4606_16996_1) or (P_canaliculata_contig831_22094_1)

L-aspartate degradation II (aerobic)
1. L-Glutamate:ammonia ligase (ADP-forming) (GLUTAMINESYN-RXN)
   ammonium + L-glutamate + ATP → H+ + L-glutamine + ADP + phosphate  (cytosol)
   Genes: (P_canaliculata_contig3892_15559_1) or (P_canaliculata_contig9453_23473_1) or (P_canaliculata_contig7594_21200_1) or (P_canaliculata_contig9036_22963_1 and P_canaliculata_contig22995_11183_1) or (P_canaliculata_contig9036_22963_1 and P_canaliculata_contig22995_11183_1 and P_canaliculata_contig4606_16996_1) or (P_canaliculata_contig22995_11183_1) or (P_canaliculata_contig662_20027_1) or (P_canaliculata_contig4606_16996_1) or (P_canaliculata_contig831_22094_1)

glutathione biosynthesis
1. L-Glutamate:L-cysteine gamma-ligase (ADP-forming) (GLUTCYSLIG-RXN)
   L-glutamate + L-cysteine + ATP → γ-L-glutamyl-L-cysteine + ADP + phosphate + H+  (cytosol)
   Genes: (P_canaliculata_contig9217_23194_1) or (P_canaliculata_contig17260_8752_1) or (P_canaliculata_contig17260_8751_1) or (P_canaliculata_contig17260_8752_1 and P_canaliculata_contig4204_16230_1 and P_canaliculata_contig17260_8751_1 and P_canaliculata_contig9217_23194_1) or (P_canaliculata_contig104428_605_1) or (P_canaliculata_contig4204_16231_1)
2. gamma-L-Glutamyl-L-cysteine:glycine ligase (ADP-forming) (GLUTATHIONE-SYN-RXN)
   glycine + γ-L-glutamyl-L-cysteine + ATP → H+ + glutathione + ADP + phosphate  (cytosol)
   Genes: (P_canaliculata_contig7481_21084_1) or (P_canaliculata_contig2_9998_1) or (P_canaliculata_contig8726_22567_1)

homoglutathione biosynthesis
1. L-Glutamate:L-cysteine gamma-ligase (ADP-forming) (GLUTCYSLIG-RXN)
   L-glutamate + L-cysteine + ATP → γ-L-glutamyl-L-cysteine + ADP + phosphate + H+  (cytosol)
   Genes: (P_canaliculata_contig9217_23194_1) or (P_canaliculata_contig17260_8752_1) or (P_canaliculata_contig17260_8751_1) or (P_canaliculata_contig17260_8752_1 and P_canaliculata_contig4204_16230_1 and P_canaliculata_contig17260_8751_1 and P_canaliculata_contig9217_23194_1) or (P_canaliculata_contig104428_605_1) or (P_canaliculata_contig4204_16231_1)

ergothioneine biosynthesis I (bacteria)
1. L-Glutamate:L-cysteine gamma-ligase (ADP-forming) (GLUTCYSLIG-RXN)
   L-glutamate + L-cysteine + ATP → γ-L-glutamyl-L-cysteine + ADP + phosphate + H+  (cytosol)
   Genes: (P_canaliculata_contig9217_23194_1) or (P_canaliculata_contig17260_8752_1) or (P_canaliculata_contig17260_8751_1) or (P_canaliculata_contig17260_8752_1 and P_canaliculata_contig4204_16230_1 and P_canaliculata_contig17260_8751_1 and P_canaliculata_contig9217_23194_1) or (P_canaliculata_contig104428_605_1) or (P_canaliculata_contig4204_16231_1)
2. S-adenosyl-L-methionine:L-histidine Nalpha-methyltransferase (RXN-14431)
   3 S-adenosyl-L-methionine + L-histidine → hercynine + 3 S-adenosyl-L-homocysteine + 3 H+  (cytosol)
   Genes: P_canaliculata_contig40619_15908_1

L-glutamate degradation IX (via 4-aminobutanoate)
1. L-Glutamate 1-carboxy-lyase (GLUTDECARBOX-RXN)
   H+ + L-glutamate → CO2 + 4-aminobutanoate  (cytosol)
   Genes: (P_canaliculata_contig3205_14021_1) or (P_canaliculata_contig3418_14552_1) or (P_canaliculata_contig169676_8475_1 and P_canaliculata_contig1_9_1)

L-glutamate biosynthesis III
1. L-Glutamate:NADP+ oxidoreductase (deaminating) (GLUTDEHYD-RXN)
   L-glutamate + H2O + NADP+ ⇌ ammonium + 2-oxoglutarate + NADPH + H+  (cytosol)
   Genes: P_canaliculata_contig5882_19047_1

glycerol degradation I
1. ATP:glycerol 3-phosphotransferase (GLYCEROL-KIN-RXN)
   glycerol + ATP ⇌ H+ + sn-glycerol 3-phosphate + ADP  (cytosol)
   Genes: (P_canaliculata_contig13738_4810_1) or (P_canaliculata_contig568_18699_1)
2. DL-glycerol 3-phosphate oxidase (misleading) (RXN-15745)
   an electron-transfer quinone + sn-glycerol 3-phosphate → an electron-transfer quinol + glycerone phosphate  (cytosol)
   Genes: (P_canaliculata_contig466_17098_1) or (P_canaliculata_contig4203_16228_1) or (P_canaliculata_contig117258_2231_1 and P_canaliculata_contig97669_23868_1) or (P_canaliculata_contig1_34_1) or (P_canaliculata_contig4203_16228_1 and P_canaliculata_contig117258_2231_1 and P_canaliculata_contig97669_23868_1 and P_canaliculata_contig1_34_1) or (P_canaliculata_contig143468_5583_1)